One subsystem of EMBL GEMs Pseudogulbenkiania subflava DSM 22618, a genome-scale metabolic model of Pseudogulbenkiania subflava DSM 22618: 112 reactions and 53 genes.
The model file names no subsystems; reactions are grouped by the subsystem or pathway that their identifiers have in BiGG, VMH, KEGG or MetaCyc, so a group may be only a fragment of its pathway.

1. 3-oxoacyl-[acyl-carrier-protein] reductase (n-C4:0), EC 1.1.1.100
   Acetoacetyl-ACP + H+ + NADPH <-> (3R)-3-Hydroxyacyl-[acyl-carrier protein] + NADP+  (cytosol)
   Genes: WP_085276183.1 or WP_085276457.1 or WP_085277377.1 or WP_085277978.1

2. 3-hydroxyacyl-[acyl-carrier-protein] dehydratase (n-C4:0), EC 4.2.1.58
   (3R)-3-Hydroxyacyl-[acyl-carrier protein] -> But-2-enoyl-[acyl-carrier protein] + H2O  (cytosol)
   Genes: WP_085276458.1 or WP_085277395.1

3. Enoyl-[acyl-carrier-protein] reductase (NADH) (n-C4:0), EC 2.3.1.-
   But-2-enoyl-[acyl-carrier protein] + H+ + NADH -> Butyryl-ACP (n-C4:0ACP) + NAD+  (cytosol)
   Genes: WP_085274797.1 or WP_085275506.1

4. 3-oxoacyl-[acyl-carrier-protein] synthase (n-C6:0), EC 2.3.1.86
   Butyryl-ACP (n-C4:0ACP) + H+ + Malonyl-[acyl-carrier protein] -> 3-Oxohexanoyl-[acyl-carrier protein] + Acyl carrier protein + CO2  (cytosol)
   Genes: WP_085276184.1 or WP_085276324.1 or WP_085276325.1 or WP_085276454.1 or WP_085276459.1 or WP_085276925.1

5. 3-oxoacyl-[acyl-carrier-protein] reductase (n-C6:0), EC 2.3.1.86
   3-Oxohexanoyl-[acyl-carrier protein] + H+ + NADPH <-> (R)-3-Hydroxyhexanoyl-[acyl-carrier protein] + NADP+  (cytosol)
   Genes: WP_085276183.1 or WP_085276457.1 or WP_085277377.1 or WP_085277978.1

6. 3-hydroxyacyl-[acyl-carrier-protein] dehydratase (n-C6:0), EC 4.2.1.59
   (R)-3-Hydroxyhexanoyl-[acyl-carrier protein] -> H2O + Trans-Hex-2-enoyl-[acyl-carrier protein]  (cytosol)
   Genes: WP_085276458.1 or WP_085277395.1

7. Enoyl-[acyl-carrier-protein] reductase (NADH) (n-C6:0), EC 2.3.1.-
   H+ + NADH + Trans-Hex-2-enoyl-[acyl-carrier protein] -> Hexanoyl-ACP (n-C6:0ACP) + NAD+  (cytosol)
   Genes: WP_085274797.1 or WP_085275506.1

8. 3-oxoacyl-[acyl-carrier-protein] synthase (n-C8:0), EC 2.3.1.86
   H+ + Hexanoyl-ACP (n-C6:0ACP) + Malonyl-[acyl-carrier protein] -> 3-Oxooctanoyl-[acyl-carrier protein] + Acyl carrier protein + CO2  (cytosol)
   Genes: WP_085276184.1 or WP_085276324.1 or WP_085276325.1 or WP_085276454.1 or WP_085276459.1 or WP_085276925.1

9. 3-oxoacyl-[acyl-carrier-protein] reductase (n-C8:0), EC 2.3.1.86
   3-Oxooctanoyl-[acyl-carrier protein] + H+ + NADPH <-> (R)-3-Hydroxyoctanoyl-[acyl-carrier protein] + NADP+  (cytosol)
   Genes: WP_085276183.1 or WP_085276457.1 or WP_085277377.1 or WP_085277978.1

10. 3-hydroxyacyl-[acyl-carrier-protein] dehydratase (n-C8:0), EC 4.2.1.59
   (R)-3-Hydroxyoctanoyl-[acyl-carrier protein] -> H2O + Trans-Oct-2-enoyl-[acyl-carrier protein]  (cytosol)
   Genes: WP_085276458.1 or WP_085277395.1

11. Enoyl-[acyl-carrier-protein] reductase (NADH) (n-C8:0), EC 2.3.1.-
   H+ + NADH + Trans-Oct-2-enoyl-[acyl-carrier protein] -> NAD+ + Octanoyl-ACP (n-C8:0ACP)  (cytosol)
   Genes: WP_085274797.1 or WP_085275506.1

12. 3-oxoacyl-[acyl-carrier-protein] synthase (n-C10:0), EC 2.3.1.86
   H+ + Malonyl-[acyl-carrier protein] + Octanoyl-ACP (n-C8:0ACP) -> 3-Oxodecanoyl-[acyl-carrier protein] + Acyl carrier protein + CO2  (cytosol)
   Genes: WP_085276184.1 or WP_085276324.1 or WP_085276325.1 or WP_085276454.1 or WP_085276459.1 or WP_085276925.1

13. 3-oxoacyl-[acyl-carrier-protein] reductase (n-C10:0), EC 2.3.1.86
   3-Oxodecanoyl-[acyl-carrier protein] + H+ + NADPH <-> (R)-3-Hydroxydecanoyl-[acyl-carrier protein] + NADP+  (cytosol)
   Genes: WP_085276183.1 or WP_085276457.1 or WP_085277377.1 or WP_085277978.1

14. 3-hydroxyacyl-[acyl-carrier-protein] dehydratase (n-C10:0), EC 4.2.1.59
   (R)-3-Hydroxydecanoyl-[acyl-carrier protein] -> H2O + Trans-Dec-2-enoyl-[acyl-carrier protein]  (cytosol)
   Genes: WP_085276458.1 or WP_085277395.1

15. Enoyl-[acyl-carrier-protein] reductase (NADH) (n-C10:0), EC 2.3.1.-
   H+ + NADH + Trans-Dec-2-enoyl-[acyl-carrier protein] -> Decanoyl-ACP (n-C10:0ACP) + NAD+  (cytosol)
   Genes: WP_085274797.1 or WP_085275506.1

16. 3-oxoacyl-[acyl-carrier-protein] synthase (n-C12:0), EC 2.3.1.86
   Decanoyl-ACP (n-C10:0ACP) + H+ + Malonyl-[acyl-carrier protein] -> 3-Oxododecanoyl-[acyl-carrier protein] + Acyl carrier protein + CO2  (cytosol)
   Genes: WP_085276184.1 or WP_085276324.1 or WP_085276325.1 or WP_085276454.1 or WP_085276459.1 or WP_085276925.1

17. 3-oxoacyl-[acyl-carrier-protein] reductase (n-C12:0), EC 2.3.1.86
   3-Oxododecanoyl-[acyl-carrier protein] + H+ + NADPH <-> (R)-3-Hydroxydodecanoyl-[acyl-carrier protein] + NADP+  (cytosol)
   Genes: WP_085276183.1 or WP_085276457.1 or WP_085277377.1 or WP_085277978.1

18. 3-hydroxyacyl-[acyl-carrier-protein] dehydratase (n-C12:0), EC 4.2.1.59
   (R)-3-Hydroxydodecanoyl-[acyl-carrier protein] -> H2O + Trans-Dodec-2-enoyl-[acyl-carrier protein]  (cytosol)
   Genes: WP_085276458.1 or WP_085277395.1

19. Enoyl-[acyl-carrier-protein] reductase (NADH) (n-C12:0), EC 2.3.1.-
   H+ + NADH + Trans-Dodec-2-enoyl-[acyl-carrier protein] -> Dodecanoyl-ACP (n-C12:0ACP) + NAD+  (cytosol)
   Genes: WP_085274797.1 or WP_085275506.1

20. 3-oxoacyl-[acyl-carrier-protein] synthase (n-C14:0), EC 2.3.1.86
   Dodecanoyl-ACP (n-C12:0ACP) + H+ + Malonyl-[acyl-carrier protein] -> 3-Oxotetradecanoyl-[acyl-carrier protein] + Acyl carrier protein + CO2  (cytosol)
   Genes: WP_085276184.1 or WP_085276324.1 or WP_085276325.1 or WP_085276454.1 or WP_085276459.1 or WP_085276925.1

21. 3-oxoacyl-[acyl-carrier-protein] reductase (n-C14:0), EC 2.3.1.86
   3-Oxotetradecanoyl-[acyl-carrier protein] + H+ + NADPH <-> (R)-3-Hydroxytetradecanoyl-[acyl-carrier protein] + NADP+  (cytosol)
   Genes: WP_085276183.1 or WP_085276457.1 or WP_085277377.1 or WP_085277978.1

22. 3-hydroxyacyl-[acyl-carrier-protein] dehydratase (n-C14:0), EC 4.2.1.59
   (R)-3-Hydroxytetradecanoyl-[acyl-carrier protein] -> H2O + Trans-Tetradec-2-enoyl-[acyl-carrier protein]  (cytosol)
   Genes: WP_085276458.1 or WP_085277395.1

23. Enoyl-[acyl-carrier-protein] reductase (NADH) (n-C14:0), EC 2.3.1.-
   H+ + NADH + Trans-Tetradec-2-enoyl-[acyl-carrier protein] -> Myristoyl-ACP (n-C14:0ACP) + NAD+  (cytosol)
   Genes: WP_085274797.1 or WP_085275506.1

24. 3-oxoacyl-[acyl-carrier-protein] synthase (n-C16:0), EC 2.3.1.86
   H+ + Malonyl-[acyl-carrier protein] + Myristoyl-ACP (n-C14:0ACP) -> 3-Oxohexadecanoyl-[acyl-carrier protein] + Acyl carrier protein + CO2  (cytosol)
   Genes: WP_085276184.1 or WP_085276324.1 or WP_085276325.1 or WP_085276454.1 or WP_085276459.1 or WP_085276925.1

25. 3-oxoacyl-[acyl-carrier-protein] reductase (n-C16:0), EC 2.3.1.86
   3-Oxohexadecanoyl-[acyl-carrier protein] + H+ + NADPH <-> R-3-hydroxypalmitoyl-[acyl-carrier protein] + NADP+  (cytosol)
   Genes: WP_085276183.1 or WP_085276457.1 or WP_085277377.1 or WP_085277978.1

26. 3-hydroxyacyl-[acyl-carrier-protein] dehydratase (n-C16:0), EC 4.2.1.59
   R-3-hydroxypalmitoyl-[acyl-carrier protein] -> H2O + Trans-Hexadec-2-enoyl-[acyl-carrier protein]  (cytosol)
   Genes: WP_085276458.1 or WP_085277395.1

27. Enoyl-[acyl-carrier-protein] reductase (NADH) (n-C16:0), EC 1.3.1.9
   H+ + NADH + Trans-Hexadec-2-enoyl-[acyl-carrier protein] -> NAD+ + Palmitoyl-ACP (n-C16:0ACP)  (cytosol)
   Genes: WP_085274797.1 or WP_085275506.1

28. 3-oxoacyl-[acyl-carrier-protein] synthase (n-C18:0), EC 2.3.1.41
   H+ + Malonyl-[acyl-carrier protein] + Palmitoyl-ACP (n-C16:0ACP) -> 3-Oxooctadecanoyl-[acyl-carrier protein] + Acyl carrier protein + CO2  (cytosol)
   Genes: WP_085276184.1 or WP_085276324.1 or WP_085276325.1 or WP_085276454.1 or WP_085276459.1 or WP_085276925.1

29. 3-oxoacyl-[acyl-carrier-protein] reductase (n-C18:0), EC 1.1.1.100
   3-Oxooctadecanoyl-[acyl-carrier protein] + H+ + NADPH <-> (R)-3-Hydroxyoctadecanoyl-[acyl-carrier protein] + NADP+  (cytosol)
   Genes: WP_085276183.1 or WP_085276457.1 or WP_085277377.1 or WP_085277978.1

30. 3-hydroxyacyl-[acyl-carrier-protein] dehydratase (n-C18:0), EC 4.2.1.61
   (R)-3-Hydroxyoctadecanoyl-[acyl-carrier protein] -> H2O + Trans-octadec-2-enoyl-[acyl-carrier protein]  (cytosol)
   Genes: WP_085276458.1 or WP_085277395.1

31. Enoyl-[acyl-carrier-protein] reductase (NADH) (n-C18:0), EC 1.3.1.9
   H+ + NADH + Trans-octadec-2-enoyl-[acyl-carrier protein] -> NAD+ + Octadecanoyl-ACP (n-C18:0ACP)  (cytosol)
   Genes: WP_085274797.1 or WP_085275506.1

32. Enoyl-[acyl-carrier-protein] reductase (NADPH) (n-C18:0), EC 1.3.1.10
   H+ + NADPH + Trans-octadec-2-enoyl-[acyl-carrier protein] -> NADP+ + Octadecanoyl-ACP (n-C18:0ACP)  (cytosol)
   Genes: WP_085274797.1 or WP_085275506.1

33. Acyl-[acyl-carrier-protein] synthetase (n-C14:0), EC 6.2.1.20
   Acyl carrier protein + ATP + Tetradecanoate (n-C14:0) -> AMP + Myristoyl-ACP (n-C14:0ACP) + Diphosphate  (cytosol)
   Genes: WP_085277581.1

34. Acyl-[acyl-carrier-protein] synthetase  (n-C14:1), EC 6.2.1.20
   Acyl carrier protein + ATP + Tetradecenoate (n-C14:1) -> AMP + Diphosphate + Cis-tetradec-7-enoyl-[acyl-carrier protein] (n-C14:1)  (cytosol)
   Genes: WP_085277581.1

35. 3-oxoacyl-[acyl-carrier-protein] synthase (n-C16:1), EC 2.3.1.41
   H+ + Malonyl-[acyl-carrier protein] + Cis-tetradec-7-enoyl-[acyl-carrier protein] (n-C14:1) -> 3-oxo-cis-palm-9-eoyl-[acyl-carrier protein] + Acyl carrier protein + CO2  (cytosol)
   Genes: WP_085276184.1 or WP_085276324.1 or WP_085276454.1 or WP_085276459.1 or WP_085276925.1

36. 3-oxoacyl-[acyl-carrier-protein] reductase (n-C16:1), EC 1.1.1.100
   3-oxo-cis-palm-9-eoyl-[acyl-carrier protein] + H+ + NADPH -> (R)-3-hydroxy-cis-palm-9-eoyl-[acyl-carrier protein] + NADP+  (cytosol)
   Genes: WP_085276183.1 or WP_085276457.1 or WP_085277377.1 or WP_085277978.1

37. 3-hydroxyacyl-[acyl-carrier-protein] dehydratase (n-C16:1), EC 4.2.1.61
   (R)-3-hydroxy-cis-palm-9-eoyl-[acyl-carrier protein] -> H2O + Trans-3-cis-9-palmitoleoyl-[acyl-carrier protein]  (cytosol)
   Genes: WP_085276458.1 or WP_085277395.1

38. Enoyl-[acyl-carrier-protein] reductase (NADH) (n-C16:1), EC 1.3.1.9
   H+ + NADH + Trans-3-cis-9-palmitoleoyl-[acyl-carrier protein] -> Cis-hexadec-9-enoyl-[acyl-carrier protein] (n-C16:1) + NAD+  (cytosol)
   Genes: WP_085274797.1 or WP_085275506.1

39. 3-oxoacyl-[acyl-carrier-protein] synthase (n-C18:1), EC 2.3.1.179
   H+ + Cis-hexadec-9-enoyl-[acyl-carrier protein] (n-C16:1) + Malonyl-[acyl-carrier protein] -> 3-oxo-cis-vacc-11-enoyl-[acyl-carrier protein] + Acyl carrier protein + CO2  (cytosol)
   Genes: WP_085276184.1 or WP_085276324.1 or WP_085276325.1 or WP_085276454.1 or WP_085276459.1 or WP_085276925.1

40. 3-oxoacyl-[acyl-carrier-protein] reductase (n-C18:1), EC 1.1.1.100
   3-oxo-cis-vacc-11-enoyl-[acyl-carrier protein] + H+ + NADPH -> (R)-3-hydroxy-cis-vacc-11-enoyl-[acyl-carrier protein] + NADP+  (cytosol)
   Genes: WP_085276183.1 or WP_085276457.1 or WP_085277377.1 or WP_085277978.1

41. 3-hydroxyacyl-[acyl-carrier-protein] dehydratase (n-C18:1), EC 4.2.1.61
   (R)-3-hydroxy-cis-vacc-11-enoyl-[acyl-carrier protein] -> H2O + Trans-3-cis-11-vacceoyl-[acyl-carrier protein]  (cytosol)
   Genes: WP_085276458.1 or WP_085277395.1

42. Enoyl-[acyl-carrier-protein] reductase (NADH) (n-C18:1), EC 1.3.1.9
   H+ + NADH + Trans-3-cis-11-vacceoyl-[acyl-carrier protein] -> NAD+ + Cis-octadec-11-enoyl-[acyl-carrier protein] (n-C18:1)  (cytosol)
   Genes: WP_085274797.1 or WP_085275506.1

43. Enoyl-[acyl-carrier-protein] reductase (NADPH) (n-C18:1), EC 1.3.1.10
   H+ + NADPH + Trans-3-cis-11-vacceoyl-[acyl-carrier protein] -> NADP+ + Cis-octadec-11-enoyl-[acyl-carrier protein] (n-C18:1)  (cytosol)
   Genes: WP_085274797.1 or WP_085275506.1

44. Acyl-[acyl-carrier-protein] synthetase  (n-C16:0), EC 6.2.1.20
   Acyl carrier protein + ATP + Hexadecanoate (n-C16:0) -> AMP + Palmitoyl-ACP (n-C16:0ACP) + Diphosphate  (cytosol)
   Genes: WP_085277581.1

45. Acyl-[acyl-carrier-protein] synthetase  (n-C16:1)
   Acyl carrier protein + ATP + Hexadecenoate (n-C16:1) -> AMP + Cis-hexadec-9-enoyl-[acyl-carrier protein] (n-C16:1) + Diphosphate  (cytosol)
   Genes: WP_085277581.1

46. Acyl-[acyl-carrier-protein] synthetase  (n-C18:1)
   Acyl carrier protein + ATP + Octadecenoate (n-C18:1) -> AMP + Cis-octadec-11-enoyl-[acyl-carrier protein] (n-C18:1) + Diphosphate  (cytosol)
   Genes: WP_085277581.1

47. Acyl-[acyl-carrier-protein] synthetase  (n-C18:0), EC 6.2.1.20
   Acyl carrier protein + ATP + Octadecanoate (n-C18:0) -> AMP + Octadecanoyl-ACP (n-C18:0ACP) + Diphosphate  (cytosol)
   Genes: WP_085277581.1

48. Acyl-[acyl-carrier-protein] synthetase  (n-C12:0), EC 6.2.1.
   Acyl carrier protein + ATP + Dodecanoate (n-C12:0) -> AMP + Dodecanoyl-ACP (n-C12:0ACP) + Diphosphate  (cytosol)
   Genes: WP_085277581.1

49. Acyl-[acyl-carrier-protein] synthetase  (n-C10:0), EC 6.2.1.20
   Acyl carrier protein + ATP + Decanoate (n-C10:0) -> AMP + Decanoyl-ACP (n-C10:0ACP) + Diphosphate  (cytosol)
   Genes: WP_085277581.1

50. Acyl-[acyl-carrier-protein] synthetase  (n-C8:0), EC 6.2.1.
   Acyl carrier protein + ATP + Octanoate (n-C8:0) -> AMP + Octanoyl-ACP (n-C8:0ACP) + Diphosphate  (cytosol)
   Genes: WP_085277581.1

51. Fatty-acyl-ACP hydrolase, EC 3.1.2.21
   H2O + Octanoyl-ACP (n-C8:0ACP) -> Acyl carrier protein + H+ + Octanoate (n-C8:0)  (cytosol)

52. Enoyl-[acyl-carrier-protein] reductase (NADPH) (n-C16:1), EC 1.3.1.10
   H+ + NADPH + Trans-3-cis-9-palmitoleoyl-[acyl-carrier protein] -> Cis-hexadec-9-enoyl-[acyl-carrier protein] (n-C16:1) + NADP+  (cytosol)
   Genes: WP_085274797.1 or WP_085275506.1

53. Enoyl-[acyl-carrier-protein] reductase (NADPH) (n-C16:0), EC 1.3.1.10
   H+ + NADPH + Trans-Hexadec-2-enoyl-[acyl-carrier protein] -> NADP+ + Palmitoyl-ACP (n-C16:0ACP)  (cytosol)
   Genes: WP_085274797.1 or WP_085275506.1

54. Enoyl-[acyl-carrier-protein] reductase (NADPH) (n-C14:0), EC 2.3.1.86
   H+ + NADPH + Trans-Tetradec-2-enoyl-[acyl-carrier protein] -> Myristoyl-ACP (n-C14:0ACP) + NADP+  (cytosol)
   Genes: WP_085274797.1 or WP_085275506.1

55. Enoyl-[acyl-carrier-protein] reductase (NADPH) (n-C12:0), EC 2.3.1.86
   H+ + NADPH + Trans-Dodec-2-enoyl-[acyl-carrier protein] -> Dodecanoyl-ACP (n-C12:0ACP) + NADP+  (cytosol)
   Genes: WP_085274797.1 or WP_085275506.1

56. Enoyl-[acyl-carrier-protein] reductase (NADPH) (n-C10:0), EC 2.3.1.86
   H+ + NADPH + Trans-Dec-2-enoyl-[acyl-carrier protein] -> Decanoyl-ACP (n-C10:0ACP) + NADP+  (cytosol)
   Genes: WP_085274797.1 or WP_085275506.1

57. Trans-2-decenoyl-ACP isomerase
   Trans-Dec-2-enoyl-[acyl-carrier protein] <-> Cis-dec-3-enoyl-[acyl-carrier protein] (n-C10:1)  (cytosol)
   Genes: WP_085276458.1

58. 3-oxoacyl-[acyl-carrier-protein] synthase (n-C12:1), EC 2.3.1.41
   Cis-dec-3-enoyl-[acyl-carrier protein] (n-C10:1) + H+ + Malonyl-[acyl-carrier protein] -> 3-oxo-cis-dodec-5-enoyl-[acyl-carrier protein] + Acyl carrier protein + CO2  (cytosol)
   Genes: WP_085276184.1 or WP_085276324.1 or WP_085276454.1 or WP_085276459.1 or WP_085276925.1

59. 3-oxoacyl-[acyl-carrier-protein] reductase (n-C12:1), EC 1.1.1.100
   3-oxo-cis-dodec-5-enoyl-[acyl-carrier protein] + H+ + NADPH -> (R)-3-hydroxy-cis-dodec-5-enoyl-[acyl-carrier protein] + NADP+  (cytosol)
   Genes: WP_085276183.1 or WP_085276457.1 or WP_085277377.1 or WP_085277978.1

60. 3-hydroxyacyl-[acyl-carrier-protein] dehydratase (n-C12:1), EC 4.2.1.61
   (R)-3-hydroxy-cis-dodec-5-enoyl-[acyl-carrier protein] -> H2O + Trans-3-cis-5-dodecenoyl-[acyl-carrier protein]  (cytosol)
   Genes: WP_085276458.1 or WP_085277395.1

61. Enoyl-[acyl-carrier-protein] reductase (NADH) (n-C12:1), EC 1.3.1.9
   H+ + NADH + Trans-3-cis-5-dodecenoyl-[acyl-carrier protein] -> Cis-dodec-5-enoyl-[acyl-carrier protein] (n-C12:1) + NAD+  (cytosol)
   Genes: WP_085274797.1 or WP_085275506.1

62. 3-oxoacyl-[acyl-carrier-protein] synthase (n-C14:1), EC 2.3.1.41
   Cis-dodec-5-enoyl-[acyl-carrier protein] (n-C12:1) + H+ + Malonyl-[acyl-carrier protein] -> 3-oxo-cis-myristol-7-eoyl-[acyl-carrier protein] + Acyl carrier protein + CO2  (cytosol)
   Genes: WP_085276184.1 or WP_085276324.1 or WP_085276454.1 or WP_085276459.1 or WP_085276925.1

63. 3-oxoacyl-[acyl-carrier-protein] reductase (n-C14:1), EC 1.1.1.100
   3-oxo-cis-myristol-7-eoyl-[acyl-carrier protein] + H+ + NADPH -> (R)-3-hydroxy-cis-myristol-7-eoyl-[acyl-carrier protein] + NADP+  (cytosol)
   Genes: WP_085276183.1 or WP_085276457.1 or WP_085277377.1 or WP_085277978.1

64. 3-hydroxyacyl-[acyl-carrier-protein] dehydratase (n-C14:1), EC 4.2.1.61
   (R)-3-hydroxy-cis-myristol-7-eoyl-[acyl-carrier protein] -> H2O + Trans-3-cis-7-myristoleoyl-[acyl-carrier protein]  (cytosol)
   Genes: WP_085276458.1 or WP_085277395.1

65. Enoyl-[acyl-carrier-protein] reductase (NADH) (n-C14:1), EC 1.3.1.9
   H+ + NADH + Trans-3-cis-7-myristoleoyl-[acyl-carrier protein] -> NAD+ + Cis-tetradec-7-enoyl-[acyl-carrier protein] (n-C14:1)  (cytosol)
   Genes: WP_085274797.1 or WP_085275506.1

66. Enoyl-[acyl-carrier-protein] reductase (NADPH) (n-C14:1), EC 1.3.1.10
   H+ + NADPH + Trans-3-cis-7-myristoleoyl-[acyl-carrier protein] -> NADP+ + Cis-tetradec-7-enoyl-[acyl-carrier protein] (n-C14:1)  (cytosol)
   Genes: WP_085274797.1 or WP_085275506.1

67. Enoyl-[acyl-carrier-protein] reductase (NADPH) (n-C12:1), EC 1.3.1.10
   H+ + NADPH + Trans-3-cis-5-dodecenoyl-[acyl-carrier protein] -> Cis-dodec-5-enoyl-[acyl-carrier protein] (n-C12:1) + NADP+  (cytosol)
   Genes: WP_085274797.1 or WP_085275506.1

68. Enoyl-[acyl-carrier-protein] reductase (NADPH) (n-C8:0), EC 2.3.1.86
   H+ + NADPH + Trans-Oct-2-enoyl-[acyl-carrier protein] -> NADP+ + Octanoyl-ACP (n-C8:0ACP)  (cytosol)
   Genes: WP_085274797.1 or WP_085275506.1

69. Enoyl-[acyl-carrier-protein] reductase (NADPH) (n-C6:0), EC 2.3.1.86
   H+ + NADPH + Trans-Hex-2-enoyl-[acyl-carrier protein] -> Hexanoyl-ACP (n-C6:0ACP) + NADP+  (cytosol)
   Genes: WP_085274797.1 or WP_085275506.1

70. Enoyl-[acyl-carrier-protein] reductase (NADPH) (n-C4:0), EC 2.3.1.86
   But-2-enoyl-[acyl-carrier protein] + H+ + NADPH -> Butyryl-ACP (n-C4:0ACP) + NADP+  (cytosol)
   Genes: WP_085274797.1 or WP_085275506.1

71. D-alanine-D-alanine ligase (reversible), EC 6.3.2.4
   2 D-Alanine + ATP <-> ADP + D-Alanyl-D-alanine + H+ + Phosphate  (cytosol)
   Genes: WP_085274546.1

72. UDP-N-acetylmuramoyl-L-alanyl-D-glutamyl-meso-2,6-diaminopimeloyl-D-alanyl-D-alanine synthetase, EC 6.3.2.10
   D-Alanyl-D-alanine + ATP + UDP-N-acetylmuramoyl-L-alanyl-D-gamma-glutamyl-meso-2,6-diaminopimelate -> ADP + H+ + Phosphate + UDP-N-acetylmuramoyl-L-alanyl-D-glutamyl-meso-2,6-diaminopimeloyl-D-alanyl-D-alanine  (cytosol)
   Genes: WP_085274552.1

73. Phospho-N-acetylmuramoyl-pentapeptide-transferase (meso-2,6-diaminopimelate), EC 2.7.8.13
   Undecaprenyl phosphate + UDP-N-acetylmuramoyl-L-alanyl-D-glutamyl-meso-2,6-diaminopimeloyl-D-alanyl-D-alanine -> Undecaprenyl-diphospho-N-acetylmuramoyl-L-alanyl-D-glutamyl-meso-2,6-diaminopimeloyl-D-alanyl-D-alanine + UMP  (cytosol)
   Genes: WP_085274551.1

74. UDP-N-acetylglucosamine-N-acetylmuramyl-(pentapeptide)pyrophosphoryl-undecaprenol N-acetylglucosamine transferase, EC 2.4.1.227
   UDP-N-acetyl-D-glucosamine + Undecaprenyl-diphospho-N-acetylmuramoyl-L-alanyl-D-glutamyl-meso-2,6-diaminopimeloyl-D-alanyl-D-alanine -> H+ + Undecaprenyl-diphospho-N-acetylmuramoyl-(N-acetylglucosamine)-L-ala-D-glu-meso-2,6-diaminopimeloyl-D-ala-D-ala + UDP  (cytosol)
   Genes: WP_085274548.1

75. Fatty-acid-CoA ligase (decanoate transport via vectoral Co-A coupling)
   ATP [cytosol] + CoA [cytosol] + Decanoate (n-C10:0) [periplasm] + H+ [periplasm] -> AMP [cytosol] + Decanoyl-CoA (n-C10:0CoA) [cytosol] + H+ [cytosol] + Diphosphate [cytosol]
   Genes: WP_085275356.1 or WP_085275435.1 or WP_085277585.1

76. Fatty-acid-CoA thioesterase (decanoate), EC 3.1.2.2
   Decanoyl-CoA (n-C10:0CoA) + H2O -> CoA + Decanoate (n-C10:0) + H+  (cytosol)

77. Fatty-acid-CoA ligase (dodecanoate transport via vectoral Co-A coupling)
   ATP [cytosol] + CoA [cytosol] + Dodecanoate (n-C12:0) [periplasm] + H+ [periplasm] -> AMP [cytosol] + Dodecanoyl-CoA (n-C12:0CoA) [cytosol] + H+ [cytosol] + Diphosphate [cytosol]
   Genes: WP_085275356.1 or WP_085275435.1 or WP_085277585.1

78. Fatty-acid-CoA ligase (tetradecanoate transport via vectoral Co-A coupling)
   ATP [cytosol] + CoA [cytosol] + H+ [periplasm] + Tetradecanoate (n-C14:0) [periplasm] -> AMP [cytosol] + H+ [cytosol] + Diphosphate [cytosol] + Tetradecanoyl-CoA (n-C14:0CoA) [cytosol]
   Genes: WP_085275356.1 or WP_085275435.1 or WP_085277585.1

79. Fatty-acid-CoA thioesterase (tetradecanoate), EC 3.1.2.2
   H2O + Tetradecanoyl-CoA (n-C14:0CoA) -> CoA + H+ + Tetradecanoate (n-C14:0)  (cytosol)
   Genes: WP_008953125.1

80. Fatty-acid-CoA ligase (tetradecenoate transport via vectoral Co-A coupling)
   ATP [cytosol] + CoA [cytosol] + H+ [periplasm] + Tetradecenoate (n-C14:1) [periplasm] -> AMP [cytosol] + H+ [cytosol] + Diphosphate [cytosol] + Tetradecenoyl-CoA (n-C14:1CoA) [cytosol]
   Genes: WP_085275356.1 or WP_085275435.1 or WP_085277585.1

81. Fatty-acid-CoA ligase (hexadecanoate transport via vectoral Co-A coupling)
   ATP [cytosol] + CoA [cytosol] + H+ [periplasm] + Hexadecanoate (n-C16:0) [periplasm] -> AMP [cytosol] + H+ [cytosol] + Palmitoyl-CoA (n-C16:0CoA) [cytosol] + Diphosphate [cytosol]
   Genes: WP_085275356.1 or WP_085275435.1 or WP_085277585.1

82. Fatty-acid-CoA thioesterase (hexadecanoate), EC 3.1.2.22
   H2O + Palmitoyl-CoA (n-C16:0CoA) -> CoA + H+ + Hexadecanoate (n-C16:0)  (cytosol)
   Genes: WP_008953125.1

83. Fatty-acid-CoA ligase (hexadecenoate transport via vectoral Co-A coupling)
   ATP [cytosol] + CoA [cytosol] + H+ [periplasm] + Hexadecenoate (n-C16:1) [periplasm] -> AMP [cytosol] + H+ [cytosol] + Hexadecenoyl-CoA (n-C16:1CoA) [cytosol] + Diphosphate [cytosol]
   Genes: WP_085275356.1 or WP_085275435.1 or WP_085277585.1

84. Fatty-acid-CoA thioesterase (hexadecenoate)
   H2O + Hexadecenoyl-CoA (n-C16:1CoA) -> CoA + H+ + Hexadecenoate (n-C16:1)  (cytosol)
   Genes: WP_008953125.1

85. Fatty-acid-CoA ligase (octadecanoate transport via vectoral Co-A coupling)
   ATP [cytosol] + CoA [cytosol] + H+ [periplasm] + Octadecanoate (n-C18:0) [periplasm] -> AMP [cytosol] + H+ [cytosol] + Diphosphate [cytosol] + Stearoyl-CoA (n-C18:0CoA) [cytosol]
   Genes: WP_085275356.1 or WP_085275435.1 or WP_085277585.1

86. Fatty-acid-CoA thioesterase (octadecanoate), EC 3.1.2.2
   H2O + Stearoyl-CoA (n-C18:0CoA) -> CoA + H+ + Octadecanoate (n-C18:0)  (cytosol)

87. Fatty-acid-CoA ligase (octadecenoate transport via vectoral Co-A coupling)
   ATP [cytosol] + CoA [cytosol] + H+ [periplasm] + Octadecenoate (n-C18:1) [periplasm] -> AMP [cytosol] + H+ [cytosol] + Octadecenoyl-CoA (n-C18:1CoA) [cytosol] + Diphosphate [cytosol]
   Genes: WP_085275356.1 or WP_085275435.1 or WP_085277585.1

88. Fatty-acid-CoA ligase (hexanoate transport via vectoral Co-A coupling)
   ATP [cytosol] + CoA [cytosol] + H+ [periplasm] + Hexanoate (n-C6:0) [periplasm] -> AMP [cytosol] + H+ [cytosol] + Hexanoyl-CoA (n-C6:0CoA) [cytosol] + Diphosphate [cytosol]
   Genes: WP_085275356.1 or WP_085275435.1 or WP_085277585.1

89. Fatty-acid-CoA ligase (octanoate transport via vectoral Co-A coupling)
   ATP [cytosol] + CoA [cytosol] + H+ [periplasm] + Octanoate (n-C8:0) [periplasm] -> AMP [cytosol] + H+ [cytosol] + Octanoyl-CoA (n-C8:0CoA) [cytosol] + Diphosphate [cytosol]
   Genes: WP_085275356.1 or WP_085275435.1 or WP_085277585.1

90. Glucosamine-1-phosphate N-acetyltransferase, EC 2.3.1.157
   Acetyl-CoA + D-Glucosamine 1-phosphate -> N-Acetyl-D-glucosamine 1-phosphate + CoA + H+  (cytosol)
   Genes: WP_085275226.1

91. UDP-N-acetylglucosamine diphosphorylase, EC 2.7.7.23
   N-Acetyl-D-glucosamine 1-phosphate + H+ + UTP -> Diphosphate + UDP-N-acetyl-D-glucosamine  (cytosol)
   Genes: WP_085275226.1

92. UDP-N-acetylglucosamine 1-carboxyvinyltransferase, EC 2.5.1.7
   Phosphoenolpyruvate + UDP-N-acetyl-D-glucosamine -> Phosphate + UDP-N-acetyl-3-O-(1-carboxyvinyl)-D-glucosamine  (cytosol)
   Genes: WP_085277929.1

93. UDP-N-acetylenolpyruvoylglucosamine reductase, EC 1.3.1.98
   H+ + NADPH + UDP-N-acetyl-3-O-(1-carboxyvinyl)-D-glucosamine -> NADP+ + UDP-N-acetylmuramate  (cytosol)
   Genes: WP_085275496.1

94. UDP-N-acetylmuramoyl-L-alanine synthetase, EC 6.3.2.8
   L-Alanine + ATP + UDP-N-acetylmuramate -> ADP + H+ + Phosphate + UDP-N-acetylmuramoyl-L-alanine  (cytosol)
   Genes: WP_085274547.1

95. UDP-N-acetylmuramoyl-L-alanyl-D-glutamate synthetase, EC 6.3.2.9
   ATP + D-Glutamate + UDP-N-acetylmuramoyl-L-alanine -> ADP + H+ + Phosphate + UDP-N-acetylmuramoyl-L-alanyl-D-glutamate  (cytosol)
   Genes: WP_085274550.1

96. UDP-N-acetylmuramoyl-L-alanyl-D-glutamyl-meso-2,6-diaminopimelate synthetase, EC 6.3.2.13
   Meso-2,6-Diaminoheptanedioate + ATP + UDP-N-acetylmuramoyl-L-alanyl-D-glutamate -> ADP + H+ + Phosphate + UDP-N-acetylmuramoyl-L-alanyl-D-gamma-glutamyl-meso-2,6-diaminopimelate  (cytosol)
   Genes: WP_085274553.1

97. Glucose-1-phosphate thymidylyltransferase, EC 2.7.7.24
   DTTP + D-Glucose 1-phosphate + H+ -> DTDPglucose + Diphosphate  (cytosol)
   Genes: WP_085276416.1 or WP_085277900.1

98. DTDPglucose 4,6-dehydratase, EC 4.2.1.46
   DTDPglucose -> DTDP-4-dehydro-6-deoxy-D-glucose + H2O  (cytosol)
   Genes: WP_085275639.1 or WP_085277215.1 or WP_085277899.1

99. DTDP-4-dehydrorhamnose 3,5-epimerase, EC 5.1.3.13
   DTDP-4-dehydro-6-deoxy-D-glucose -> DTDP-4-dehydro-6-deoxy-L-mannose  (cytosol)
   Genes: WP_085276417.1

100. DTDP-4-dehydrorhamnose reductase, EC 1.1.1.133
   DTDP-4-dehydro-6-deoxy-L-mannose + H+ + NADPH -> DTDP-L-rhamnose + NADP+  (cytosol)
   Genes: WP_085276415.1

101. UTP-glucose-1-phosphate uridylyltransferase (irreversible), EC 2.7.7.9
   D-Glucose 1-phosphate + H+ + UTP -> Diphosphate + UDPglucose  (cytosol)
   Genes: WP_085277164.1

102. UDPglucose 6-dehydrogenase, EC 1.1.1.22
   H2O + 2 NAD+ + UDPglucose -> 3 H+ + 2 NADH + UDP-D-glucuronate  (cytosol)
   Genes: WP_085276197.1

103. Glutamine-fructose-6-phosphate transaminase, EC 2.6.1.16
   D-Fructose 6-phosphate + L-Glutamine -> D-Glucosamine 6-phosphate + L-Glutamate  (cytosol)
   Genes: WP_085275224.1

104. Phosphoglucosamine mutase, EC 5.4.2.10
   D-Glucosamine 1-phosphate <-> D-Glucosamine 6-phosphate  (cytosol)
   Genes: WP_085276986.1

105. Glutamate racemase, EC 5.1.1.3
   D-Glutamate <-> L-Glutamate  (cytosol)
   Genes: WP_085276804.1 or WP_085277000.1

106. Myo-inositol 1-phosphatase, EC 3.1.3.25
   H2O + 1D-myo-Inositol 1-phosphate -> Myo-Inositol + Phosphate  (cytosol)
   Genes: WP_085274785.1

107. Phospholipase A (phosphatidylglycerol)
   H2O + 0.02 Phosphatidylglycerol (Ecoli) -> H+ + 0.36 Hexadecanoate (n-C16:0) + 0.07 Hexadecenoate (n-C16:1) + 0.5 Octadecenoate (n-C18:1) + 0.02 Tetradecanoate (n-C14:0) + 0.05 Tetradecenoate (n-C14:1) + 0.02 Acyl-glycerophosphoglycerol (E.coli)  (cytosol)
   Genes: WP_085274794.1

108. Lysophospholipase L (acyl-glycerophosphoglycerol)
   H2O + 0.02 Acyl-glycerophosphoglycerol (E.coli) -> Glycerophosphoglycerol + H+ + 0.36 Hexadecanoate (n-C16:0) + 0.07 Hexadecenoate (n-C16:1) + 0.5 Octadecenoate (n-C18:1) + 0.02 Tetradecanoate (n-C14:0) + 0.05 Tetradecenoate (n-C14:1)  (cytosol)

109. Undecaprenyl-diphosphatase
   H2O + Undecaprenyl diphosphate -> H+ + Phosphate + Undecaprenyl phosphate  (cytosol)
   Genes: WP_085274877.1 or WP_085276966.1 or WP_085277888.1

110. Undecaprenyl phosphate 4-amino-4-deoxy L-arabinose synthase
   Undecaprenyl phosphate + Uridine 5''-diphospho-{beta}-4-deoxy-4-amino-L-arabinose -> Undecaprenyl phosphate-4-amino-4-deoxy-L-arabinose + UDP  (cytosol)
   Genes: WP_085275667.1 or WP_085275866.1 or WP_085277112.1

111. GDP-mannose phyrophosphatase, EC 3.6.1.21
   GDP-D-mannose + H2O -> GMP + 2 H+ + D-Mannose 1-phosphate  (cytosol)

112. Mannose-1-phosphate guanylyltransferase (GDP), EC 2.7.7.22
   GDP + H+ + D-Mannose 1-phosphate -> GDP-D-mannose + Phosphate  (cytosol)
   Genes: WP_085274528.1 or WP_085275009.1 or WP_085277743.1

Genes: WP_085276458.1, WP_085277395.1, WP_085276183.1, WP_085276457.1, WP_085277377.1, WP_085277978.1, WP_085276184.1, WP_085276324.1, WP_085276325.1, WP_085276454.1, WP_085276459.1, WP_085276925.1, WP_085277581.1, WP_085274546.1, WP_085274797.1, WP_085275506.1, WP_008953125.1, WP_085275356.1, WP_085275435.1, WP_085277585.1, WP_085275226.1, WP_085276416.1, WP_085277900.1, WP_085277164.1, WP_085275224.1, WP_085276804.1, WP_085277000.1, WP_085274528.1, WP_085275009.1, WP_085277743.1, WP_085274785.1, WP_085274551.1, WP_085276986.1, WP_085274794.1, WP_085276417.1, WP_085276415.1, WP_085275639.1, WP_085277215.1, WP_085277899.1, WP_085274553.1, WP_085277929.1, WP_085274548.1, WP_085274550.1, WP_085274547.1, WP_085275496.1, WP_085274877.1, WP_085276966.1, WP_085277888.1, WP_085276197.1, WP_085274552.1, WP_085275667.1, WP_085275866.1, WP_085277112.1

Subsystem: Cell Envelope Biosynthesis